Circadian entrainment - Ochotona princeps (American pika)
KEGG pathway opi04713
Organism: Ochotona princeps (American pika) (Eukaryotes > Animals > Mammals > Lagomorpha)
Genes are placed on KEGG's reference pathway by orthology. The organism may not use every step.
Class: Organismal Systems > Environmental adaptation

## Interactions and regulation (reference wiring, genes placed by orthology)
  Key: -> activation, -| inhibition, => induced expression, =| repressed expression, --- binding, -+- dissociation, ..> indirect effect, -/- lost interaction, ... state change.
  ITPR1/ITPR3 is linked to NOS1 and CALM1 group (CALM1, CALM3, CALML4, CALM2, CALML5, CALML3) via Calcium cation
  CALM1 group -> CAMK2B group (CAMK2B, CAMK2D, CAMK2G, CAMK2A)
  CAMK2B group -> NOS1 (phosphorylation)
  CAMK2B group -> MAPK3/101525427 [ERK] (indirect effect)
  NOS1 is linked to MAPK3/101525427 [ERK] and RASD1 via Nitric oxide
  NOS1 --- C2H1orf226
  C2H1orf226 --- RASD1
  RASD1 -> GNAI1 group (GNAI1, GNAI3, GNAI2, GNAO1, GNB1, GNB2, GNB3, GNB4, GNB5, GNG2, GNG3, GNG4, GNG5, GNG7, GNG8, GNG10, GNG11, GNG12, GNG14, GNG13, GNGT1, GNGT2)
  GNAI1 group -> MAPK3/101525427 [ERK] (indirect effect)
  MAPK3/101525427 [ERK] -> RPS6KA5 (phosphorylation)
  RPS6KA5 -> CREB1 (phosphorylation)
  CREB1 => PER1/PER2; FOS
  RYR1/RYR2/RYR3 is linked to NOS1 and CALM1 group via Calcium cation
  L-Glutamate is linked to GRIA1 group (GRIA1, GRIA2, GRIA3, GRIA4) and GRIN1 group (GRIN1, GRIN2A, GRIN2B, GRIN2C, GRIN2D) (relation type not given)
  GRIN1 group is linked to NOS1 and CALM1 group via Calcium cation
  GRIN1 group -> CACNA1G/CACNA1H/CACNA1I (indirect effect)
  CACNA1G/CACNA1H/CACNA1I is linked to NOS1 and CALM1 group via Calcium cation
  GRIA1 group -> GRIN1 group (indirect effect)
  GRIN1 group -> CACNA1C/CACNA1D (indirect effect)
  CACNA1C/CACNA1D is linked to CALM1 group and NOS1 via Calcium cation
  NOS1 is linked to GUCY1A1 group (GUCY1A1, GUCY1A2, GUCY1B1, 101526285 [GUCY1B]) via Nitric oxide
  GUCY1A1 group is linked to PRKG1/PRKG2 via 3',5'-Cyclic GMP
  PRKG1/PRKG2 -> CREB1 (indirect effect)
  ADCYAP1 -> ADCYAP1R1
  ADCYAP1R1 -> GNB1 group (GNB1, GNB2, GNB3, GNB4, GNB5, GNG2, GNG3, GNG4, GNG5, GNG7, GNG8, GNG10, GNG11, GNG12, GNG14, GNG13, GNGT1, GNGT2, 101526074 [GNAS])
  GNB1 group -> ADCY1 group (ADCY1, ADCY2, ADCY3, ADCY4, ADCY5, ADCY6, ADCY7, ADCY8, ADCY9, 101523050 [ADCY10])
  ADCY1 group is linked to PRKACA/PRKACB/101525119 [PKA] via 3',5'-Cyclic AMP
  PRKACA/PRKACB/101525119 [PKA] -> CREB1 (phosphorylation)
  PRKACA/PRKACB/101525119 [PKA] -> RPS6KA5 (indirect effect)
  ADCYAP1R1 -> 101526074 [GNAS]
  101526074 [GNAS] -> ADCY1 group
  101526074 [GNAS] -+- GNB2 group (GNB1, GNB2, GNB3, GNB4, GNB5, GNG2, GNG3, GNG4, GNG5, GNG7, GNG8, GNG10, GNG11, GNG12, GNG14, GNG13, GNGT1, GNGT2)
  GNB2 group -> MAPK3/101525427 [ERK] (indirect effect)
  RASD1 -| GNB2 group; PRKACA/PRKACB/101525119 [PKA] (indirect effect)
  Melatonin is linked to MTNR1B and MTNR1A (relation type not given)
  MTNR1B -> GNAI3 group (GNAI1, GNAI3, GNAI2, GNB1, GNB2, GNB3, GNB4, GNB5, GNG2, GNG3, GNG4, GNG5, GNG7, GNG8, GNG10, GNG11, GNG12, GNG14, GNG13, GNGT1, GNGT2); GNB3 group (GNB1, GNB2, GNB3, GNB4, GNB5, GNG2, GNG3, GNG4, GNG5, GNG7, GNG8, GNG10, GNG11, GNG12, GNG14, GNG13, GNGT1, GNGT2, 101517012 [GNAQ])
  GNAI3 group -| ADCY1 group
  GNB3 group -> PLCB3 group (PLCB3, PLCB1, PLCB4, PLCB2)
  PLCB3 group is linked to PRKCA/PRKCB/PRKCG via Diacylglycerol
  MTNR1A -> GNAI3 group
  GNAI3 group -> KCNJ3 group (KCNJ3, KCNJ6, KCNJ9, KCNJ5)

## Genes
  CALM1 (101516106): calmodulin-1 isoform X1 [K02183]
  CALM3 (101516467): calmodulin-3 [K02183]
  CALML4 (101519171): calmodulin-like protein 4 [K02183]
  CALM2 (101522293): calmodulin-2 isoform X1 [K02183]
  CALML5 (101529054): calmodulin-like protein 5 [K02183]
  CALML3 (101529298): calmodulin-like protein 3 [K02183]
  PER2 (101516229): LOW QUALITY PROTEIN: period circadian protein homolog 2 [K02633]
  PRKCA (101523549): protein kinase C alpha type [K02677; EC 2.7.11.13]
  MTNR1A (101527616): melatonin receptor type 1A [K04285]
  MTNR1B (101525904): melatonin receptor type 1B [K04286]
  PRKACA (101516221): cAMP-dependent protein kinase catalytic subunit alpha [K04345; EC 2.7.11.11]
  101525119: cAMP-dependent protein kinase catalytic subunit alpha-like [K04345; EC 2.7.11.11]
  PRKACB (101534210): cAMP-dependent protein kinase catalytic subunit beta isoform X1 [K04345; EC 2.7.11.11]
  GNG12 (101519866): guanine nucleotide-binding protein G(I)/G(S)/G(O) subunit gamma-12 [K04347]
  GNG14 (101524512): putative guanine nucleotide-binding protein G(I)/G(S)/G(O) subunit gamma-14 [K04347]
  101525427: mitogen-activated protein kinase 1 [K04371; EC 2.7.11.24]
  MAPK3 (101530701): mitogen-activated protein kinase 3 isoform X1 [K04371; EC 2.7.11.24]
  FOS (101526067): proto-oncogene c-Fos isoform X1 [K04379]
  RPS6KA5 (101529776): ribosomal protein S6 kinase alpha-5 [K04445; EC 2.7.11.1]
  CAMK2B (101519593): calcium/calmodulin-dependent protein kinase type II subunit beta [K04515; EC 2.7.11.17]
  CAMK2D (101524356): calcium/calmodulin-dependent protein kinase type II subunit delta isoform X2 [K04515; EC 2.7.11.17]
  CAMK2G (101528216): calcium/calmodulin-dependent protein kinase type II subunit gamma isoform X11 [K04515; EC 2.7.11.17]
  CAMK2A (101535936): calcium/calmodulin-dependent protein kinase type II subunit alpha isoform X1 [K04515; EC 2.7.11.17]
  GNAO1 (101524943): guanine nucleotide-binding protein G(o) subunit alpha isoform X1 [K04534]
  GNB1 (101525483): guanine nucleotide-binding protein G(I)/G(S)/G(T) subunit beta-1 [K04536]
  GNB2 (101529615): guanine nucleotide-binding protein G(I)/G(S)/G(T) subunit beta-2 [K04537]
  GNB4 (101530547): guanine nucleotide-binding protein subunit beta-4 [K04538]
  GNB5 (101532346): guanine nucleotide-binding protein subunit beta-5 [K04539]
  GNG3 (101528746): guanine nucleotide-binding protein G(I)/G(S)/G(O) subunit gamma-3 [K04540]
  GNG4 (101531710): guanine nucleotide-binding protein G(I)/G(S)/G(O) subunit gamma-4 [K04541]
  GNG5 (101521396): guanine nucleotide-binding protein G(I)/G(S)/G(O) subunit gamma-5 [K04542]
  GNG7 (101516538): guanine nucleotide-binding protein G(I)/G(S)/G(O) subunit gamma-7 [K04543]
  GNG8 (101516227): guanine nucleotide-binding protein G(I)/G(S)/G(O) subunit gamma-8 [K04544]
  GNG10 (101531323): guanine nucleotide-binding protein G(I)/G(S)/G(O) subunit gamma-10 [K04545]
  GNG11 (101531879): guanine nucleotide-binding protein G(I)/G(S)/G(O) subunit gamma-11 [K04546]
  GNG13 (101535404): guanine nucleotide-binding protein G(I)/G(S)/G(O) subunit gamma-13 [K04547]
  GNGT1 (101531647): guanine nucleotide-binding protein G(T) subunit gamma-T1 [K04548]
  GNGT2 (101534148): guanine nucleotide-binding protein G(I)/G(S)/G(O) subunit gamma-T2 [K04549]
  ADCYAP1R1 (101530523): pituitary adenylate cyclase-activating polypeptide type I receptor isoform X1 [K04587]
  GNAI1 (101516368): guanine nucleotide-binding protein G(i) subunit alpha-1 [K04630]
  GNAI3 (101525340): guanine nucleotide-binding protein G(i) subunit alpha [K04630]
  GNAI2 (101531957): guanine nucleotide-binding protein G(i) subunit alpha-2 [K04630]
  101526074: neuroendocrine secretory protein 55-like [K04632]
  101517012: guanine nucleotide-binding protein G(q) subunit alpha [K04634]
  CACNA1C (101536063): voltage-dependent L-type calcium channel subunit alpha-1C isoform X1 [K04850]
  CACNA1D (101524545): voltage-dependent L-type calcium channel subunit alpha-1D isoform X1 [K04851]
  CACNA1G (101522140): voltage-dependent T-type calcium channel subunit alpha-1G isoform X1 [K04854]
  CACNA1H (101517271): voltage-dependent T-type calcium channel subunit alpha-1H [K04855]
  CACNA1I (101519137): voltage-dependent T-type calcium channel subunit alpha-1I [K04856]
  ITPR1 (101524859): inositol 1,4,5-trisphosphate receptor type 1 [K04958]
  ITPR3 (101516441): inositol 1,4,5-trisphosphate receptor type 3 isoform X2 [K04960]
  RYR1 (101521583): ryanodine receptor 1 [K04961]
  RYR2 (101526944): ryanodine receptor 2 [K04962]
  RYR3 (101532988): ryanodine receptor 3 [K04963]
  KCNJ3 (101532095): G protein-activated inward rectifier potassium channel 1 isoform X1 [K04997]
  KCNJ5 (101526431): G protein-activated inward rectifier potassium channel 4 [K04999]
  KCNJ6 (101525377): G protein-activated inward rectifier potassium channel 2 [K05000]
  KCNJ9 (101528958): G protein-activated inward rectifier potassium channel 3 [K05002]
  GRIA1 (101529951): glutamate receptor 1 isoform X2 [K05197]
  GRIA2 (101529969): glutamate receptor 2 isoform X2 [K05198]
  GRIA3 (101529293): glutamate receptor 3 isoform X1 [K05199]
  GRIA4 (101529444): glutamate receptor 4 isoform X2 [K05200]
  GRIN1 (101526017): glutamate receptor ionotropic, NMDA 1 isoform X2 [K05208]
  GRIN2A (101527561): glutamate receptor ionotropic, NMDA 2A isoform X1 [K05209]
  GRIN2B (101523627): glutamate receptor ionotropic, NMDA 2B [K05210]
  GRIN2C (101536780): glutamate receptor ionotropic, NMDA 2C isoform X1 [K05211]
  GRIN2D (101535807): glutamate receptor ionotropic, NMDA 2D [K05212]
  ADCYAP1 (101532434): pituitary adenylate cyclase-activating polypeptide [K05262]
  PLCB3 (101520538): 1-phosphatidylinositol 4,5-bisphosphate phosphodiesterase beta-3 isoform X2 [K05858; EC 3.1.4.11]
  PLCB1 (101524349): 1-phosphatidylinositol 4,5-bisphosphate phosphodiesterase beta-1 isoform X1 [K05858; EC 3.1.4.11]
  PLCB4 (101524739): 1-phosphatidylinositol 4,5-bisphosphate phosphodiesterase beta-4 isoform X1 [K05858; EC 3.1.4.11]
  PLCB2 (101529337): 1-phosphatidylinositol 4,5-bisphosphate phosphodiesterase beta-2 [K05858; EC 3.1.4.11]
  CREB1 (101532574): cyclic AMP-responsive element-binding protein 1 isoform X1 [K05870]
  PRKG1 (101526065): cGMP-dependent protein kinase 1 isoform X1 [K07376; EC 2.7.11.12]
  GNB3 (101536793): guanine nucleotide-binding protein G(I)/G(S)/G(T) subunit beta-3 isoform X1 [K07825]
  GNG2 (101528942): guanine nucleotide-binding protein G(I)/G(S)/G(O) subunit gamma-2 [K07826]
  RASD1 (101516075): RAS, dexamethasone-induced Ras-related protein 1 [K07843]
  ADCY1 (101533323): adenylate cyclase type 1 [K08041; EC 4.6.1.1]
  ADCY2 (101528674): adenylate cyclase type 2 [K08042; EC 4.6.1.1]
  ADCY3 (101529277): adenylate cyclase type 3 isoform X1 [K08043; EC 4.6.1.1]
  ADCY4 (101527552): adenylate cyclase type 4 isoform X2 [K08044; EC 4.6.1.1]
  ADCY5 (101526286): adenylate cyclase type 5 [K08045; EC 4.6.1.1]
  ADCY6 (101528764): adenylate cyclase type 6 isoform X1 [K08046; EC 4.6.1.1]
  ADCY7 (101519430): adenylate cyclase type 7 [K08047; EC 4.6.1.1]
  ADCY8 (101523667): adenylate cyclase type 8 isoform X1 [K08048; EC 4.6.1.1]
  ADCY9 (101517485): adenylate cyclase type 9 [K08049; EC 4.6.1.1]
  101523050: adenylate cyclase type 10 [K11265; EC 4.6.1.1]
  GUCY1A1 (101528575): guanylate cyclase soluble subunit alpha-1 isoform X1 [K12318; EC 4.6.1.2]
  GUCY1A2 (101531177): guanylate cyclase soluble subunit alpha-2 [K12318; EC 4.6.1.2]
  GUCY1B1 (101523301): guanylate cyclase soluble subunit beta-1 [K12319; EC 4.6.1.2]
  101526285: guanylate cyclase soluble subunit beta-2-like [K12319; EC 4.6.1.2]
  NOS1 (101522087): nitric oxide synthase, brain isoform X2 [K13240; EC 1.14.13.39]
  C2H1orf226 (101518636): carboxyl-terminal PDZ ligand of neuronal nitric oxide synthase protein isoform X1 [K16513]
  PRKG2 (101534728): cGMP-dependent protein kinase 2 isoform X1 [K19477; EC 2.7.11.12]
  PRKCB (101523439): protein kinase C beta type isoform X1 [K19662; EC 2.7.11.13]
  PRKCG (101534827): protein kinase C gamma type isoform X1 [K19663; EC 2.7.11.13]
  PER1 (101524039): period circadian protein homolog 1 isoform X1 [K21944]
